# Toll-like receptor signaling pathway - Malus sylvestris (European crab apple)
KEGG pathway msyl04620
Organism: Malus sylvestris (European crab apple) (Eukaryotes > Plants > Eudicots > Rose family)
Projected from a reference pathway through KEGG orthologs, so not all of it need apply to this organism.
Class: Organismal Systems > Immune system

## Interactions and regulation (reference wiring, genes placed by orthology)
  Key: -> activation, -| inhibition, => induced expression, =| repressed expression, --- binding, -+- dissociation, ..> indirect effect, -/- lost interaction, ... state change.
  LOC126596685/LOC126601429 phosphorylates LOC126591037/LOC126616182

## Genes
  LOC126596685 (126596685): mitogen-activated protein kinase kinase 6 [K04368; EC 2.7.12.2]
  LOC126601429 (126601429): mitogen-activated protein kinase kinase 6-like [K04368; EC 2.7.12.2]
  LOC126591037 (126591037): mitogen-activated protein kinase homolog NTF6 [K04371; EC 2.7.11.24]
  LOC126616182 (126616182): mitogen-activated protein kinase homolog NTF6-like [K04371; EC 2.7.11.24]
  126587108: rac-like GTP-binding protein ARAC3 [K04392]
  126599300: rac-like GTP-binding protein ARAC8 [K04392]
  126602385: rac-like GTP-binding protein ARAC5 [K04392]
  126624761: rac-like GTP-binding protein 5 [K04392]
  126626230: rac-like GTP-binding protein 3 [K04392]
  126629125: rac-like GTP-binding protein RAC2 isoform X1 [K04392]
  126631658: rac-like GTP-binding protein ARAC5 [K04392]
